Organism: Streptomyces curacoi. Proteins placed by automatic annotation (unreviewed entries).

Sub-pathway: 3,4-dihydroxybenzoate from 3-dehydroquinate
Step 2 of 2: 3-dehydroshikimate dehydratase (EC 4.2.1.118). Genes: AQI70_11940 (A0A117PEQ1)
  3-dehydroshikimate = 3,4-dihydroxybenzoate + H2O [RHEA:24848]

Pathway: 3,4-dihydroxybenzoate biosynthesis (aromatic compound metabolism) in Streptomyces curacoi.
